Phenylacetate degradation in Pseudodesulfovibrio hydrargyri

Class: Aromatic compound metabolism. Proteins placed by automatic annotation (unreviewed entries).

Member: phenylacetate--CoA ligase (EC 6.2.1.30). Genes: paaK_3 (BerOc1_03539, A0A1J5MRY8), paaK_2 (BerOc1_02897, A0A1J5N810), BerOc1_00437 (A0A1J5NJZ2)
  2-phenylacetate + ATP + CoA = phenylacetyl-CoA + AMP + diphosphate [RHEA:20956]
